nucleoside and nucleotide degradation (archaea) in Minicystis rosea
Subsystem of Minicystis-rosea (paromita98/RECONSTRUCTION-OF-GENOME-SCALE-METABOLIC-MODEL), a genome-scale metabolic model of Minicystis rosea. It holds 16 reactions and 3 genes.

- CO2 + H2O + D-Ribulose 1,5-bisphosphate => 2 H+ + 2 3-Phosphoglycerate in the cytosol. 3-phospho-D-glycerate carboxy-lyase (dimerizing; D-ribulose-1,5-bisphosphate-forming) (EC 4.1.1.39), no gene assigned. KEGG R00024; MetaNetX MNXR103435.
- Phosphate + Adenosine <=> Adenine + Ribose 1-phosphate in the cytosol. Adenosine:phosphate alpha-D-ribosyltransferase (EC 2.4.2.1), encoded by NZ_CP016211_1_1709716_1709021 or NZ_CP016211_1_8798448_8799242. KEGG R01561; MetaNetX MNXR103343.
- Phosphate + Deoxyadenosine <=> Adenine + deoxyribose-1-phosphate in the cytosol. Deoxyadenosine:orthophosphate ribosyltransferase (EC 2.4.2.1), encoded by NZ_CP016211_1_1709716_1709021 or NZ_CP016211_1_8798448_8799242. KEGG R02557; MetaNetX MNXR103344.
- Phosphate + Deoxyguanosine <=> Guanine + deoxyribose-1-phosphate in the cytosol. Deoxyguanosine:orthophosphate ribosyltransferase (EC 2.4.2.2, 2.4.2.4), encoded by NZ_CP016211_1_1277712_1276417 or NZ_CP016211_1_1709716_1709021 or NZ_CP016211_1_8798448_8799242. KEGG R01969; MetaNetX MNXR103346.
- Phosphate + Guanosine <=> Ribose 1-phosphate + Guanine in the cytosol. guanosine:phosphate alpha-D-ribosyltransferase (EC 2.4.2.1), encoded by NZ_CP016211_1_1709716_1709021 or NZ_CP016211_1_8798448_8799242. KEGG R02147; MetaNetX MNXR103345.
- Phosphate + Inosine <=> Ribose 1-phosphate + HYXN in the cytosol. inosine:phosphate alpha-D-ribosyltransferase (EC 2.4.2.1), encoded by NZ_CP016211_1_1709716_1709021 or NZ_CP016211_1_8798448_8799242. KEGG R01863; MetaNetX MNXR103347.
- Phosphate + Deoxyinosine <=> HYXN + deoxyribose-1-phosphate in the cytosol. Deoxyinosine:orthophosphate ribosyltransferase (EC 2.4.2.2, 2.4.2.4), encoded by NZ_CP016211_1_1277712_1276417 or NZ_CP016211_1_1709716_1709021 or NZ_CP016211_1_8798448_8799242. KEGG R02748; MetaNetX MNXR103348.
- Phosphate + Deoxyuridine <=> Uracil + deoxyribose-1-phosphate in the cytosol. deoxyuridine:orthophosphate 2-deoxy-D-ribosyltransferase (EC 2.4.2.2, 2.4.2.4), encoded by NZ_CP016211_1_1277712_1276417 or NZ_CP016211_1_1709716_1709021 or NZ_CP016211_1_8798448_8799242. KEGG R02484; MetaNetX MNXR97818.
- Phosphate + Uridine <=> Uracil + Ribose 1-phosphate in the cytosol. Uridine:phosphate alpha-D-ribosyltransferase (EC 2.4.2.2, 2.4.2.3), encoded by NZ_CP016211_1_1277712_1276417. KEGG R01876; MetaNetX MNXR103377.
- Phosphate + Nebularine <=> Ribose 1-phosphate + Purine in the cytosol. purine-nucleoside:phosphate ribosyltransferase (EC 2.4.2.1), encoded by NZ_CP016211_1_1709716_1709021 or NZ_CP016211_1_8798448_8799242. KEGG R08368; MetaNetX MNXR103350.
- Ribose 1-phosphate + 5-FU <=> Phosphate + 5-Fluorouridine in the cytosol. 5-fluorouridine:phosphate alpha-D-ribosyltransferase (EC 2.4.2.2, 2.4.2.3), encoded by NZ_CP016211_1_1277712_1276417. KEGG R08229; MetaNetX MNXR111790.
- ADP + Ribose 1-phosphate => AMP + Ribose 1,5-bisphosphate in the cytosol. D-ribose-1-phosphate 5-kinase (ADP) (EC 2.7.1.212), no gene assigned.
- Phosphate + N-Ribosylnicotinamide => H+ + Nicotinamide + Ribose 1-phosphate in the cytosol. N-Ribosylnicotinamide:orthophosphate ribosyltransferase (EC 2.4.2.1), encoded by NZ_CP016211_1_1709716_1709021 or NZ_CP016211_1_8798448_8799242. KEGG R02294; MetaNetX MNXR103048.
- Phosphate + Nicotinate D-ribonucleoside => H+ + Ribose 1-phosphate + Niacin in the cytosol. Nicotinate D-ribonucleoside:orthophosphate ribosyltransferase (EC 2.4.2.1), encoded by NZ_CP016211_1_1709716_1709021 or NZ_CP016211_1_8798448_8799242. KEGG R02295; MetaNetX MNXR102011.
- Phosphate + Xanthosine => Ribose 1-phosphate + XAN in the cytosol. Xanthosine:orthophosphate ribosyltransferase (EC 2.4.2.1), encoded by NZ_CP016211_1_1709716_1709021 or NZ_CP016211_1_8798448_8799242. KEGG R02297; MetaNetX MNXR103349.
- O2 + D-Ribulose 1,5-bisphosphate => 2 H+ + 3-Phosphoglycerate + 2-Phosphoglycolate in the cytosol. D-Ribulose 1,5-bisphosphate oxygenase (EC 4.1.1.39), no gene assigned. KEGG R03140; MetaNetX MNXR103428.

Genes: NZ_CP016211_1_1709716_1709021, NZ_CP016211_1_8798448_8799242, NZ_CP016211_1_1277712_1276417